Riboflavin biosynthesis in Paenibacillus macerans

Class: Cofactor biosynthesis. Proteins placed by automatic annotation (unreviewed entries).

Sub-pathway: 2-hydroxy-3-oxobutyl phosphate from D-ribulose 5-phosphate
Step 1 of 1: 3,4-dihydroxy-2-butanone-4-phosphate synthase (EC 4.1.99.12); GTP cyclohydrolase II (EC 3.5.4.25). Genes: ribA (DJ90_3129, A0A090ZZH0)
  D-ribulose 5-phosphate = (2S)-2-hydroxy-3-oxobutyl phosphate + formate + H(+) [RHEA:18457]
  GTP + 4 H2O = 2,5-diamino-6-hydroxy-4-(5-phosphoribosylamino)-pyrimidine + formate + 2 phosphate + 3 H(+) [RHEA:23704]

Sub-pathway: 5-amino-6-(D-ribitylamino)uracil from GTP
Step 2 of 4: diaminohydroxyphosphoribosylaminopyrimidine deaminase (EC 3.5.4.26); 5-amino-6-(5-phosphoribosylamino)uracil reductase (EC 1.1.1.193). Genes: ribD (DJ90_3127, A0A090ZDW1)
  2,5-diamino-6-hydroxy-4-(5-phosphoribosylamino)-pyrimidine + H2O + H(+) = 5-amino-6-(5-phospho-D-ribosylamino)uracil + NH4(+) [RHEA:21868]
  5-amino-6-(5-phospho-D-ribitylamino)uracil + NADP(+) = 5-amino-6-(5-phospho-D-ribosylamino)uracil + NADPH + H(+) [RHEA:17845]

Sub-pathway: riboflavin from 2-hydroxy-3-oxobutyl phosphate and 5-amino-6-(D-ribitylamino)uracil
Step 1 of 2: 6,7-dimethyl-8-ribityllumazine synthase (EC 2.5.1.78). Genes: ribH (DJ90_3130, A0A090ZDL7)
  (2S)-2-hydroxy-3-oxobutyl phosphate + 5-amino-6-(D-ribitylamino)uracil = 6,7-dimethyl-8-(1-D-ribityl)lumazine + phosphate + 2 H2O + H(+) [RHEA:26152]
